Methionine and cysteine metabolism in Fusobacterium ulcerans 12 1B
Subsystem of AGORA2 Fusobacterium ulcerans 12 1B, a genome-scale metabolic model of Fusobacterium ulcerans 12 1B, version 2.01. It holds 19 reactions and 31 genes.

1. Adenosylhomocysteinase, EC 3.3.1.1
   S-Adenosyl-L-homocysteine + H2O <=> Adenosine + L-homocysteine  (cytosol)
   Genes: HMPREF0402_RS00225

2. O-Acetyl-L-homoserine acetate-lyase, EC 2.5.1.49
   O-Acetyl-L-homoserine + Reduced thioredoxin + thiosulfate(2-) <=> Acetate + H+ + L-homocysteine + Sulfite + Oxidized thioredoxin  (cytosol)
   Genes: HMPREF0402_RS16345

3. Methionine Synthase, EC 2.1.1.13
   5-Methyltetrahydrofolate + L-homocysteine => H+ + L-methionine + 5,6,7,8-Tetrahydrofolate  (cytosol)
   Genes: 457404.5.725.peg

4. Methionine Adenosyltransferase, EC 2.5.1.6
   ATP + H2O + L-methionine => S-Adenosyl-L-methionine + phosphate + Diphosphate  (cytosol)
   Genes: HMPREF0402_RS03530

5. methionine g lyase, EC 4.4.1.11
   H2O + L-methionine => 2-Oxobutanoate + Methanethiol + Ammonium  (cytosol)
   Genes: HMPREF0402_RS07685 or WP_008697125.1 or WP_008695708.1

6. L-methionine methanethiol-lyase
   L-methionine <=> 2-Aminobut-2-enoate + Methanethiol  (cytosol)
   Genes: WP_008695708.1 or WP_008697125.1 or HMPREF0402_RS07685

7. L-methionine-S-oxide reductase, reversible, EC 1.8.4.13, 1.8.4.14
   L-Methionine Sulfoxide + Reduced thioredoxin <=> H2O + L-methionine + Oxidized thioredoxin  (cytosol)
   Genes: HMPREF0402_RS10535

8. 3-Mercaptopyruvate:Cyanide Sulfurtransferase, EC 2.8.1.2
   3-mercaptopyruvate + Sulfite => Pyruvate + thiosulfate(2-)  (cytosol)
   Genes: HMPREF0402_RS10870 or WP_008696004.1

9. 3-sulfolactate bisulfite-lyase
   3-Sulfolactate <=> H+ + Pyruvate + Sulfite  (cytosol)
   Genes: HMPREF0402_RS13635 or C4N20_RS09140 [WP_005979276.1]

10. S-adenosylhomocysteine nucleosidase reversible, EC 3.2.2.9
   S-Adenosyl-L-homocysteine + H2O <=> Adenine + S-Ribosyl-L-homocysteine  (cytosol)
   Genes: (HMPREF0402_RS08425 or WP_008697102.1 or HMPREF0402_RS09410) and (HMPREF0402_RS08425 or HMPREF0402_RS09410)

11. Cysteine Desulfhydrase, EC 4.4.1.1
   L-cysteine + H2O => Hydrogen sulfide + Ammonium + Pyruvate  (cytosol)
   Genes: WP_008695488.1 or HMPREF0402_RS00065 or HMPREF0402_RS15675 or HMPREF0402_RS05125 or HMPREF0402_RS07700 or HMPREF0402_RS01790

12. O-acetylhomoserine (thiol)-lyase, EC 2.5.1.49
   O-Acetyl-L-homoserine + Hydrogen sulfide => Acetate + H+ + L-homocysteine  (cytosol)
   Genes: 457404.5.117.peg or 457404.5.3311.peg

13. O-succinylhomoserine lyase (H2S), irreversible, EC 4.2.99.9
   Hydrogen sulfide + O-Succinyl-L-homoserine => H+ + L-homocysteine + Succinate  (cytosol)
   Genes: HMPREF0402_RS16345

14. O-succinylhomoserine lyase reversible, EC 4.2.99.9
   L-cysteine + O-Succinyl-L-homoserine <=> L-cystathionine + H+ + Succinate  (cytosol)
   Genes: WP_008698771.1

15. 3-Mercaptolactate:NAD+ Oxidoreductase, EC 1.1.1.27
   3-Mercaptolactate + NAD+ <=> H+ + 3-mercaptopyruvate + NADH  (cytosol)
   Genes: HMPREF0402_RS16745 or WP_008699296.1

16. 3-Mercaptopyruvate Sulfurtransferase, EC 2.8.1.2
   hydrogen cyanide + 3-mercaptopyruvate => H+ + Pyruvate + thiocyanate  (cytosol)
   Genes: HMPREF0402_RS10870 or WP_008696004.1

17. Serine acetyltransferase (EC 2.3.1.30)
   Acetyl-CoA + L-serine => O-Acetyl-L-serine + CoA  (cytosol)
   Genes: 457404.5.2570_4.peg or 457404.5.2757_4.peg or 457404.5.96_3.peg

18. O-succinylhomoserine lyase (elimination)
   H2O + O-Succinyl-L-homoserine => 2-Oxobutanoate + H+ + Ammonium + Succinate  (cytosol)
   Genes: WP_008698771.1

19. L-Serine Ammonia-Lyase Ec:4.3.1.17
   L-serine => Ammonium + Pyruvate  (cytosol)
   Genes: (HMPREF0402_RS14405 or HMPREF0402_RS17040) and (HMPREF0402_RS14405 or HMPREF0402_RS17040)